FAD biosynthesis in Aurantimonas manganoxydans SI85-9A1

Class: Cofactor biosynthesis. Proteins placed by automatic annotation (unreviewed entries).

Sub-pathway: FAD from FMN
Step 1 of 1: FAD synthase (EC 2.7.7.2); riboflavin kinase (EC 2.7.1.26). Genes: SI859A1_00420 (Q1YH19)
  FMN + ATP + H(+) = FAD + diphosphate [RHEA:17237]
  riboflavin + ATP = FMN + ADP + H(+) [RHEA:14357]
